Organism: Zea mays
Source: MapMan bin assignment (PLAZA 5.0)

Systemic acquired resistance (27):
LOC100279481, LOC100285744, LOC100285136, LOC100274089, LOC542407, LOC103649348, LOC100283154, LOC100193779, LOC542756, LOC103631795, LOC103627307, LOC100283672, LOC100283455, LOC103653644, LOC100286080, LOC100273204, LOC100191543, LOC103635090, LOC103634803, LOC100382095, LOC100217305, LOC103649824, LOC100283462, LOC100382268, LOC103634528,
LOC103643339, LOC103654875

Defensin activities (12):
LOC100280611, LOC100285747, Zm00001eb022350, Zm00001eb022340, Zm00001eb256620, LOC100278018, LOC100286296, LOC100280590, LOC103627808, LOC100282320, LOC100280978, LOC100281766

WRKY33-dependent plant immunity (9):
LOC100283012, LOC100281558, LOC103636541, Zm00001eb441670, Zm00001eb395660, LOC100284142, LOC100279301, Zm00001eb015160, LOC100283880

Polygalacturonase inhibitor (3):
LOC100279844, LOC100280839, LOC100282777

MapMan bin: External stimuli response > pathogen > defense mechanisms
Identifier: 26.9.3
Parent bin: External stimuli response > pathogen
Child terms with annotated genes: External stimuli response > pathogen > defense mechanisms > systemic acquired resistance (SAR) (27); External stimuli response > pathogen > defense mechanisms > defensin activities (12); External stimuli response > pathogen > defense mechanisms > WRKY33-dependent plant immunity (9); External stimuli response > pathogen > defense mechanisms > pathogen polygalacturonase inhibitor (PGIP) (3)
